Selenocysteinyl-tRNA(Sec) biosynthesis in Mycolicibacterium chitae

Class: Aminoacyl-tRNA biosynthesis. Proteins placed by automatic annotation (unreviewed entries).

Sub-pathway: L-seryl-tRNA(Sec) from L-serine and tRNA(Sec)
Step 1 of 1: serine--tRNA ligase (EC 6.1.1.11). Genes: serS (NCTC10485_00123, A0A3S4RI16)
  tRNA(Ser) + L-serine + ATP = L-seryl-tRNA(Ser) + AMP + diphosphate + H(+) [RHEA:12292]
  tRNA(Sec) + L-serine + ATP = L-seryl-tRNA(Sec) + AMP + diphosphate + H(+) [RHEA:42580]
